Pathway: Bacterial invasion of epithelial cells - Anarhichas minor (spotted wolffish)
KEGG pathway amir05100
Organism: Anarhichas minor (spotted wolffish) (Eukaryotes > Animals > Fishes > other Teleostei)
Derived from the reference map by orthology, which does not show that the pathway is active here.
Only part of this genome's gene assignments is listed here.
Class: Human Diseases > Infectious disease: bacterial

Many pathogenic bacteria can invade phagocytic and non-phagocytic cells and colonize them intracellularly, then become disseminated to other cells. Invasive bacteria induce their own uptake by non-phagocytic host cells (e.g. epithelial cells) using two mechanisms referred to as zipper model and trigger model. Listeria, Staphylococcus, Streptococcus, and Yersinia are examples of bacteria that enter using the zipper model. These bacteria express proteins on their surfaces that interact with cellular receptors, initiating signalling cascades that result in close apposition of the cellular membrane around the entering bacteria. Shigella and Salmonella are the examples of bacteria entering cells using the trigger model. These bacteria use type III secretion systems to inject protein effectors that interact with the actin cytoskeleton.

Interactions and regulation (reference wiring, genes placed by orthology):
- ctnnb1/142965130 [CTNNB1] is linked to ctnna2/ctnna1 (relation type not given).
- cbl/142959901 [CBL] ubiquitinates met.
- met phosphorylates gab1/142950663 [GAB1].
- gab1/142950663 [GAB1] activates pik3r1 group (pik3r1, pik3r3b, pik3r2, 142939188 [PIK3R1_2_3], 142956022 [PIK3R1_2_3]) and crkl/crk/142960075 [CRK].
- pik3r1 group activates cdc42 group (cdc42, cdc42l, 142957481 [CDC42], 142972014 [CDC42]).
- cdc42 group activates wasla/142971029 [WASL].
- wasla/142971029 [WASL] activates arpc5b group (arpc5b, arpc4, arpc3, arpc1b, arpc1a, arpc2, 142954549 [ARPC4], 142935841 [ARPC1A_B]).
- arpc5b group activates actb2 group (actb2, actb1, 142932636 [ACTB_G1], 142939191 [ACTB_G1]).
- src/142955330 [SRC] activates ptk2aa.
- 142969630 [FN1] activates itga5/142955344 [ITGA5].
- itga5/142955344 [ITGA5] activates ilk/142959093 [ILK].
- ilk/142959093 [ILK] phosphorylates 142954983 [PXN].
- 142954983 [PXN] activates actb2 group.
- rhogb/rhogd activates elmo1/elmo3/142970678 [ELMO2].
- 142951931 [VCL] activates actb2 group.

Genes:
- 142939221: dynamin 1/3 [K01528; EC 3.6.5.5]
- dnm1a (142945692): dynamin 1/3 [K01528; EC 3.6.5.5]
- dnm3b (142956531): dynamin 1/3 [K01528; EC 3.6.5.5]
- ctnnb1 (142938160): catenin beta 1 [K02105]
- 142965130: catenin beta 1 [K02105]
- pik3r1 (142937435): phosphoinositide-3-kinase regulatory subunit alpha/beta/delta [K02649]
- 142939188: phosphoinositide-3-kinase regulatory subunit alpha/beta/delta [K02649]
- pik3r3b (142939308): phosphoinositide-3-kinase regulatory subunit alpha/beta/delta [K02649]
- 142956022: phosphoinositide-3-kinase regulatory subunit alpha/beta/delta [K02649]
- pik3r2 (142956083): phosphoinositide-3-kinase regulatory subunit alpha/beta/delta [K02649]
- cdc42 (142955278): cell division control protein 42 [K04393]
- 142957481: cell division control protein 42 [K04393]
- cdc42l (142969271): cell division control protein 42 [K04393]
- 142972014: cell division control protein 42 [K04393]
- crkl (142935335): C-crk adapter molecule crk [K04438]
- crk (142958905): C-crk adapter molecule crk [K04438]
- 142960075: C-crk adapter molecule crk [K04438]
- cltb (142962408): clathrin light chain B [K04645]
- cltcl1 (142957371): clathrin heavy chain [K04646]
- 142958976: clathrin heavy chain [K04646]
- cltca (142960514): clathrin heavy chain [K04646]
- cbl (142958943): E3 ubiquitin-protein ligase CBL [K04707; EC 2.3.2.27]
- 142959901: E3 ubiquitin-protein ligase CBL [K04707; EC 2.3.2.27]
- met (142948125): proto-oncogene tyrosine-protein kinase Met [K05099; EC 2.7.10.1]
- ctnna2 (142949986): catenin alpha [K05691]
- ctnna1 (142962428): catenin alpha [K05691]
- 142932636: actin beta/gamma 1 [K05692]
- 142939191: actin beta/gamma 1 [K05692]
- actb2 (142942901): actin beta/gamma 1 [K05692]
- actb1 (142949741): actin beta/gamma 1 [K05692]
- 142951931: vinculin [K05700]
- src (142949847): tyrosine-protein kinase Src [K05704; EC 2.7.10.2]
- 142955330: tyrosine-protein kinase Src [K05704; EC 2.7.10.2]
- 142969630: fibronectin 1 [K05717]
- ptk2aa (142964936): focal adhesion kinase 1 [K05725; EC 2.7.10.2]
- arpc5b (142946785): actin related protein 2/3 complex, subunit 5 [K05754]
- 142954549: actin related protein 2/3 complex, subunit 4 [K05755]
- arpc4 (142970690): actin related protein 2/3 complex, subunit 4 [K05755]
- arpc3 (142935333): actin related protein 2/3 complex, subunit 3 [K05756]
- 142935841: actin related protein 2/3 complex, subunit 1A/1B [K05757]
- arpc1b (142949728): actin related protein 2/3 complex, subunit 1A/1B [K05757]
- arpc1a (142949729): actin related protein 2/3 complex, subunit 1A/1B [K05757]
- arpc2 (142952931): actin related protein 2/3 complex, subunit 2 [K05758]
- 142954983: paxillin [K05760]
- 142959093: integrin-linked kinase [K06272; EC 2.7.11.1]
- ilk (142960289): integrin-linked kinase [K06272; EC 2.7.11.1]
- cav1 (142948124): caveolin 1 [K06278]
- shc1 (142969236): SHC-transforming protein 1 [K06279]
- 142955344: integrin alpha 5 [K06484]
- itga5 (142956195): integrin alpha 5 [K06484]
- rhogb (142959777): Ras homolog gene family, member G [K07863]
- rhogd (142962485): Ras homolog gene family, member G [K07863]
- gab1 (142949637): GRB2-associated-binding protein 1 [K09593]
- 142950663: GRB2-associated-binding protein 1 [K09593]
- elmo1 (142964875): engulfment and cell motility protein 1 [K12366]
- cav2 (142948123): caveolin 2 [K12958]
- cav3 (142970409): caveolin 3 [K12959]
- shc2 (142946958): SHC-transforming protein 2 [K17447]
- shc3 (142946298): SHC-transforming protein 3 [K17448]
- 142970678: engulfment and cell motility protein 2 [K18985]
- elmo3 (142938726): engulfment and cell motility protein 3 [K19241]
- wasla (142947830): neural Wiskott-Aldrich syndrome protein [K23612]
- 142971029: neural Wiskott-Aldrich syndrome protein [K23612]
